Organism: Dipodomys ordii. Proteins placed by automatic annotation (unreviewed entries).

Member: glycogen(starch) synthase (EC 2.4.1.11). Genes: Gys2 (A0A1S3FVV1), Gys1 (A0A1S3G3D7)
  [(1->4)-alpha-D-glucosyl](n) + UDP-alpha-D-glucose = [(1->4)-alpha-D-glucosyl](n+1) + UDP + H(+) [RHEA:18549]
Member: UTP--glucose-1-phosphate uridylyltransferase (EC 2.7.7.9). Genes: Ugp2 (A0A1S3FN58)
  alpha-D-glucose 1-phosphate + UTP + H(+) = UDP-alpha-D-glucose + diphosphate [RHEA:19889]

Pathway: glycogen biosynthesis (glycan biosynthesis) in Dipodomys ordii.
